Organism: Heliorestis acidaminivorans. Proteins placed by automatic annotation (unreviewed entries).

Sub-pathway: spermidine from putrescine
Step 1 of 1: spermidine synthase (EC 2.5.1.16). Genes: speE (F9B85_04995, A0A6I0EXY8), speE (F9B85_11305, A0A6I0F3Z2)
  S-adenosyl 3-(methylsulfanyl)propylamine + putrescine = S-methyl-5'-thioadenosine + spermidine + H(+) [RHEA:12721]

Pathway: spermidine biosynthesis (amine and polyamine biosynthesis) in Heliorestis acidaminivorans.
